Urea cycle in Pukyongiella litopenaei

Class: Nitrogen metabolism. Proteins placed by automatic annotation (unreviewed entries).

Sub-pathway: L-ornithine and urea from L-arginine
Step 1 of 1: arginase (EC 3.5.3.1). Genes: rocF (C6Y53_00120, A0A2S0MUS0)
  L-arginine + H2O = urea + L-ornithine [RHEA:20569]
